A KEGG organism pathway
Organism: Xanthomonas medicagonis (Prokaryotes > Bacteria > other Gammaproteobacteria > Xanthomonas)
Genes are placed on KEGG's reference pathway by orthology. The organism may not use every step.
Only part of this genome's gene assignments is listed here.

Reaction sequence 1
1) UDP-glucose => UDP-glucuronate. UDP-glucose + H2O + 2 NAD+ <=> UDP-glucuronate + 2 NADH + 2 H+ (R00286, EC 1.1.1.22). Catalysed by UDPglucose 6-dehydrogenase: AB3X07_09505.
2) UDP-glucuronate <=> UDP-D-galacturonate (R01385, EC 5.1.3.6). Catalysed by UDP-glucuronate 4-epimerase: AB3X07_22325.

Further reactions
L-Gulonate <=> L-Gulono-1,4-lactone. L-Gulono-1,4-lactone + H2O <=> L-Gulonate (R02933, EC 3.1.1.17). Catalysed by gluconolactonase: AB3X07_22615.
L-Galactose => L-Galactono-1,4-lactone. L-Galactose + NAD+ <=> L-Galactono-1,4-lactone + NADH + H+ (R07675, EC 1.1.1.122). Catalysed by D-threo-aldose 1-dehydrogenase: AB3X07_21245.
D-Glucuronolactone <=> D-Glucarate. D-Glucuronolactone + NAD+ + 2 H2O <=> D-Glucarate + NADH + H+ (R02957, EC 1.2.1.3). Catalysed by aldehyde dehydrogenase (NAD+): AB3X07_08705.
2,5-Dioxopentanoate <=> 2-Oxoglutarate. 2,5-Dioxopentanoate + NADP+ + H2O <=> 2-Oxoglutarate + NADPH + H+ (R00264, EC 1.2.1.26, 1.2.1.3). Catalysed by aldehyde dehydrogenase (NAD+): AB3X07_08705; 2,5-dioxopentanoate dehydrogenase: AB3X07_13850.
L-Arabinono-1,4-lactone <=> L-Arabinonate. L-Arabinono-1,4-lactone + H2O <=> L-Arabinonate (R02526, EC 3.1.1.15). Catalysed by L-arabinonolactonase: AB3X07_12460.
L-Arabinonate <=> 2-Dehydro-3-deoxy-L-arabinonate. L-Arabinonate <=> 2-Dehydro-3-deoxy-L-arabinonate + H2O (R02522, EC 4.2.1.25). Catalysed by L-arabonate dehydrase: AB3X07_16155.

Name of this pathway: Ascorbate and aldarate metabolism - Xanthomonas medicagonis
KEGG pathway xmd00053
Class: Metabolism > Carbohydrate metabolism

Modules complete in this genome
UDP-GlcA/GalA biosynthesis, UDP-Glc => UDP-GlcA => UDP-GalA (M00999)
